Gene set: KEGG_ETOPOSIDE-INDUCED_2.4_MRNA
Species: Populus trichocarpa
Database: PlantGSEA
Description: etoposide-induced 2.4 mRNA

Genes (1):
Potri.004G222300
